S-adenosyl-L-methionine biosynthesis in Streptomyces pratensis ATCC 33331

Class: Amino-acid biosynthesis. Proteins placed by automatic annotation (unreviewed entries).

Sub-pathway: S-adenosyl-L-methionine from L-methionine
Step 1 of 1: methionine adenosyltransferase (EC 2.5.1.6). Genes: metK (Sfla_5388, A0A8D3WQG1)
  L-methionine + ATP + H2O = S-adenosyl-L-methionine + phosphate + diphosphate [RHEA:21080]
